Pathway: RNA degradation - Paludibacter propionicigenes
KEGG pathway ppn03018
Organism: Paludibacter propionicigenes (Prokaryotes > Bacteria > Bacteroidota > Paludibacter)
Derived from the reference map by orthology, which does not show that the pathway is active here.
Class: Genetic Information Processing > Folding, sorting and degradation

[Genes]
Palpr_1047: enolase [K01689; EC 4.2.1.11]
Palpr_1663: polyribonucleotide nucleotidyltransferase [K00962; EC 2.7.7.8]
Palpr_0099: DEAD/DEAH box helicase domain protein [K11927; EC 5.6.2.7]
Palpr_0321: DEAD/DEAH box helicase domain protein [K11927; EC 5.6.2.7]
Palpr_0047: DEAD/DEAH box helicase domain protein [K11927; EC 5.6.2.7]
Palpr_2437: RNAse R [K12573; EC 3.1.13.1]
Palpr_0154: DEAD/DEAH box helicase domain protein [K05592; EC 5.6.2.7]
Palpr_0304: DEAD/DEAH box helicase domain protein [K05592; EC 5.6.2.7]
Palpr_2824: ATP-dependent DNA helicase RecQ [K03654; EC 5.6.2.4]
Palpr_1860: ATP-dependent DNA helicase RecQ [K03654; EC 5.6.2.4]
Palpr_0383: transcription termination factor Rho [K03628]
Palpr_2680: metal dependent phosphohydrolase [K18682; EC 3.1.-.-]
Palpr_2798: 6-phosphofructokinase [K00850; EC 2.7.1.11]
Palpr_2739: chaperone protein DnaK [K04043]
Palpr_1195: chaperonin GroEL [K04077; EC 5.6.1.7]
Palpr_1752: Polyphosphate kinase [K00937; EC 2.7.4.1]
Palpr_0110: polynucleotide adenylyltransferase/metal dependent phosphohydrolase [K00970; EC 2.7.7.19]
